Oceanobacillus_SEED_model (itsamit/GCM): Glycine, serine and threonine metabolism
Organism: Oceanobacillus sp. 143
29 reactions and 55 genes.
The model file names no subsystems; reactions are grouped by the subsystem or pathway that their identifiers have in BiGG, VMH, KEGG or MetaCyc, so a group may be only a fragment of its pathway.

- ATP + L-Aspartate ⇌ ADP + 4-Phospho-L-aspartate in the cytosol_0. ATP:L-aspartate 4-phosphotransferase (EC 2.7.2.4), encoded by fig|6666666.1000604.peg.3524 or fig|6666666.1000604.peg.3523 or fig|6666666.1000604.peg.3023 or fig|6666666.1000604.peg.3022.
- NADPH + H+ + 4-Phospho-L-aspartate → NADP + Phosphate + L-Aspartate4-semialdehyde in the cytosol_0. L-Aspartate-4-semialdehyde:NADP+ oxidoreductase (phosphorylating) (EC 1.2.1.11), encoded by fig|6666666.1000604.peg.3021 or fig|6666666.1000604.peg.3021.
- NAD + L-Homoserine ⇌ NADH + H+ + L-Aspartate4-semialdehyde in the cytosol_0. L-Homoserine:NAD+ oxidoreductase (EC 1.1.1.3), encoded by fig|6666666.1000604.peg.662 or fig|6666666.1000604.peg.662.
- NADP + L-Homoserine ⇌ NADPH + H+ + L-Aspartate4-semialdehyde in the cytosol_0. L-Homoserine:NADP+ oxidoreductase (EC 1.1.1.3), encoded by fig|6666666.1000604.peg.662 or fig|6666666.1000604.peg.662.
- ATP + Glycerate ⇌ ADP + H+ + 3-Phosphoglycerate in the cytosol_0. ATP:(R)-glycerate 3-phosphotransferase (EC 2.7.1.31), encoded by fig|6666666.1000604.peg.5032 or fig|6666666.1000604.peg.5033 or fig|6666666.1000604.peg.6356.
- NAD + 3-Phosphoglycerate ⇌ NADH + H+ + 3-Phosphonooxypyruvate in the cytosol_0. 3-Phospho-D-glycerate:NAD+ 2-oxidoreductase (EC 1.1.1.95), encoded by fig|6666666.1000604.peg.1685 or fig|6666666.1000604.peg.1684 or fig|6666666.1000604.peg.4851.
- NADP + Glycerate ⇌ NADPH + H+ + Hydroxypyruvate in the cytosol_0. D-Glycerate:NADP+ 2-oxidoreductase (EC 1.1.1.79, 1.1.1.81), encoded by fig|6666666.1000604.peg.4341 or fig|6666666.1000604.peg.4341.
- NAD + Glycerate ⇌ NADH + H+ + Hydroxypyruvate in the cytosol_0. D Glycerate NAD plus 2 oxidoreductase (EC 1.1.1.26, 1.1.1.29, 1.1.1.81), encoded by fig|6666666.1000604.peg.4341 or fig|6666666.1000604.peg.4341 or fig|6666666.1000604.peg.4341.
- ATP + L-Homoserine ⇌ ADP + H+ + O-Phospho-L-homoserine in the cytosol_0. ATP:L-homoserine O-phosphotransferase (EC 2.7.1.39), encoded by fig|6666666.1000604.peg.658 or fig|6666666.1000604.peg.657 or fig|6666666.1000604.peg.659.
- H2O + O-Phospho-L-homoserine → Phosphate + L-Threonine in the cytosol_0. O phospho L homoserine phosphate lyase adding waterL threonine forming (EC 4.2.3.1, 4.2.99.2), encoded by fig|6666666.1000604.peg.660 or fig|6666666.1000604.peg.661.
- L-Threonine → NH3 + 2-Oxobutyrate in the cytosol_0. L threonine ammonia lyase 2 oxobutanoate forming (EC 4.3.1.19), encoded by fig|6666666.1000604.peg.4835.
- NAD + L-Threonine ⇌ NADH + H+ + L-2-Amino-acetoacetate in the cytosol_0. L-Threonine:NAD+ oxidoreductase (EC 1.1.1.103), encoded by fig|6666666.1000604.peg.5921 or fig|6666666.1000604.peg.5923 or fig|6666666.1000604.peg.5922 or fig|6666666.1000604.peg.5922 or fig|6666666.1000604.peg.5923 or fig|6666666.1000604.peg.5921.
- Acetyl-CoA + Glycine ⇌ CoA + L-2-Amino-acetoacetate in the cytosol_0. Acetyl CoA glycine C acetyltransferase (EC 2.3.1.29), encoded by fig|6666666.1000604.peg.5924.
- Glycine + L-Arginine ⇌ Ornithine + Glycocyamine in the cytosol_0. L-Arginine:glycine amidinotransferase (EC 2.1.4.1), encoded by fig|6666666.1000604.peg.410 or fig|6666666.1000604.peg.5816 or fig|6666666.1000604.peg.409.
- H2O + phosphoserine → Phosphate + L-Serine in the cytosol_0. O phospho L serine phosphohydrolase (EC 3.1.3.3), encoded by fig|6666666.1000604.peg.956.
- L-Serine → NH3 + Pyruvate in the cytosol_0. L-serine ammonia-lyase (EC 4.2.1.13, 4.3.1.17, 4.3.1.19), encoded by fig|6666666.1000604.peg.2855 and fig|6666666.1000604.peg.2856.
- H2O + Glycine + 5-10-Methylenetetrahydrofolate ⇌ L-Serine + Tetrahydrofolate in the cytosol_0. 5,10-Methylenetetrahydrofolate:glycine hydroxymethyltransferase (EC 2.1.2.1), encoded by fig|6666666.1000604.peg.5793 or fig|6666666.1000604.peg.5792.
- L-Serine + H+ + H2S ⇌ H2O + L-Cysteine in the cytosol_0. L serine hydro lyase adding hydrogen sulfide L cysteine forming (EC 4.2.1.22), encoded by fig|6666666.1000604.peg.2196 or fig|6666666.1000604.peg.2195.
- L-Serine + Indoleglycerol → H2O + L-Tryptophan + Glyceraldehyde3-phosphate in the cytosol_0. L serine hydro lyase adding 1 C indol 3 ylglycerol 3 phosphate L tryptophan and glyceraldehyde 3 phosphate forming (EC 4.2.1.20), encoded by ((fig|6666666.1000604.peg.6157 or fig|6666666.1000604.peg.737 or fig|6666666.1000604.peg.738) and fig|6666666.1000604.peg.736) or fig|6666666.1000604.peg.3869.
- Tetrahydrofolate + S-Aminomethyldihydrolipoylprotein → NH3 + 5-10-Methylenetetrahydrofolate + Dihydrolipolprotein in the cytosol_0. S aminomethyldihydrolipoylprotein 6S tetrahydrofolate aminomethyltransferase ammonia forming (EC 2.1.2.10), encoded by (fig|6666666.1000604.peg.4389 and fig|6666666.1000604.peg.3578) or fig|6666666.1000604.peg.1246.
- NAD + Dihydrolipolprotein ⇌ NADH + H+ + Lipoylprotein in the cytosol_0. dihydrolipoylprotein:NAD+ oxidoreductase (EC 1.8.1.4), encoded by (unknown gene and fig|6666666.1000604.peg.4389) or ((fig|6666666.1000604.peg.3575 or fig|6666666.1000604.peg.3574) and fig|6666666.1000604.peg.4389 and (fig|6666666.1000604.peg.3576 or fig|6666666.1000604.peg.3577)).
- Glycine + H+ + Lipoylprotein → CO2 + S-Aminomethyldihydrolipoylprotein in the cytosol_0. glycine lipoylprotein oxidoreductase decarboxylating and acceptor aminomethylating (EC 1.4.4.2), encoded by fig|6666666.1000604.peg.3575 or fig|6666666.1000604.peg.3574 or fig|6666666.1000604.peg.3576 or fig|6666666.1000604.peg.3577.
- NADP + Choline ⇌ NADPH + H+ + Betaine in the cytosol_0. rxn12191 (EC 1.1.1.-, 1.1.1.1), encoded by fig|6666666.1000604.peg.2638 or fig|6666666.1000604.peg.4918 or fig|6666666.1000604.peg.1793 or fig|6666666.1000604.peg.2637 or fig|6666666.1000604.peg.2639.
- H2O + NAD + Betaine → NADH + 2 H+ + BET in the cytosol_0. p-cumic alcohol:NAD+ oxidoreductase (EC 1.2.1.8), encoded by fig|6666666.1000604.peg.6407.
- H2O + NADP + Betaine → NADPH + 2 H+ + BET in the cytosol_0. p-Cumic alcohol:NADP+ oxidoreductase (EC 1.2.1.8), encoded by fig|6666666.1000604.peg.6407.
- NAD + Choline ⇌ NADH + H+ + Betaine in the cytosol_0. choline dehydrogenase (EC 1.1.1.1), encoded by fig|6666666.1000604.peg.4918 or fig|6666666.1000604.peg.1793 or fig|6666666.1000604.peg.2637 or fig|6666666.1000604.peg.2639 or fig|6666666.1000604.peg.2638.
- H2O + Cystathionine → NH3 + L-Cysteine + 2-Oxobutyrate in the cytosol_0. L cystathionine cysteine lyase deaminating 2 oxobutanoate forming (EC 4.4.1.1), encoded by fig|6666666.1000604.peg.2199 or fig|6666666.1000604.peg.2197.
- D-Serine → NH3 + Pyruvate in the cytosol_0. D-serine ammonia-lyase (EC 4.3.1.18), encoded by fig|6666666.1000604.peg.2585 or fig|6666666.1000604.peg.2587.
- Succinyl-CoA + H+ + Glycine → 5-Aminolevulinate + CO2 + CoA in the cytosol_0. Succinyl-CoA:glycine C-succinyl-transferase(decarboxylating) (EC 2.3.1.37), encoded by unknown gene.

Genes: fig|6666666.1000604.peg.6407, fig|6666666.1000604.peg.2855, fig|6666666.1000604.peg.2856, fig|6666666.1000604.peg.4389, fig|6666666.1000604.peg.3575, fig|6666666.1000604.peg.3574, fig|6666666.1000604.peg.3576, fig|6666666.1000604.peg.3577, fig|6666666.1000604.peg.3524, fig|6666666.1000604.peg.3523, fig|6666666.1000604.peg.3023, fig|6666666.1000604.peg.3022, fig|6666666.1000604.peg.5032, fig|6666666.1000604.peg.5033, fig|6666666.1000604.peg.6356, fig|6666666.1000604.peg.5793, fig|6666666.1000604.peg.5792, fig|6666666.1000604.peg.662, fig|6666666.1000604.peg.3021, fig|6666666.1000604.peg.4835, fig|6666666.1000604.peg.4341, fig|6666666.1000604.peg.658, fig|6666666.1000604.peg.657, fig|6666666.1000604.peg.659, fig|6666666.1000604.peg.410, fig|6666666.1000604.peg.5816, fig|6666666.1000604.peg.409, fig|6666666.1000604.peg.956, fig|6666666.1000604.peg.2638, fig|6666666.1000604.peg.4918, fig|6666666.1000604.peg.1793, fig|6666666.1000604.peg.2637, fig|6666666.1000604.peg.2639, fig|6666666.1000604.peg.660, fig|6666666.1000604.peg.661, fig|6666666.1000604.peg.2196, fig|6666666.1000604.peg.2195, fig|6666666.1000604.peg.1685, fig|6666666.1000604.peg.1684, fig|6666666.1000604.peg.4851, fig|6666666.1000604.peg.3578, fig|6666666.1000604.peg.1246, fig|6666666.1000604.peg.5921, fig|6666666.1000604.peg.5923, fig|6666666.1000604.peg.5922, fig|6666666.1000604.peg.2199, fig|6666666.1000604.peg.2197, fig|6666666.1000604.peg.2585, fig|6666666.1000604.peg.2587, fig|6666666.1000604.peg.6157, fig|6666666.1000604.peg.737, fig|6666666.1000604.peg.738, fig|6666666.1000604.peg.736, fig|6666666.1000604.peg.3869, fig|6666666.1000604.peg.5924